Phosphatidylethanolamine biosynthesis in Paenibacillus apii

Class: Phospholipid metabolism. Proteins placed by automatic annotation (unreviewed entries).

Other members. Genes: psd (G5B47_14875, A0A6M1PPK9)
